Teichoic acid biosynthesis - Corallococcus exiguus
KEGG pathway cexi00552
Organism: Corallococcus exiguus (Prokaryotes > Bacteria > Myxococcota > Corallococcus)
Projected from a reference pathway through KEGG orthologs, so not all of it need apply to this organism.
Class: Metabolism > Glycan biosynthesis and metabolism

Teichoic acids (TAs) are a class of cell surface glycopolymers found in the cell wall of Gram-positive bacteria. They are anionic polymers consisting of glycerol phosphate (GroP) or ribitol phosphate (RboP) repeat units linked by phosphodiester bonds. There are two types of teichoic acids: wall teichoic acid (WTA), which is attached to peptidoglycan by a disaccharide linkage unit, and lipoteichoic acid (LTA), which is attached to the plasma membrane by the Glc-DAG anchor. The repat units of both WTA and LTA may further be modified by glycosyl residues and/or D-alanine esters, generating structural variations.

Reactions
di-trans,poly-cis-Undecaprenyl diphosphate => di-trans,poly-cis-Undecaprenyl phosphate. di-trans,poly-cis-Undecaprenyl diphosphate + H2O <=> di-trans,poly-cis-Undecaprenyl phosphate + Orthophosphate (R05627, EC 3.6.1.27). Catalysed by undecaprenyl-diphosphatase: ACN6A2_22485.
UDP-N-acetyl-D-glucosamine + di-trans,poly-cis-Undecaprenyl phosphate => N-Acetyl-alpha-D-glucosaminyl-diphospho-ditrans,octacis-undecaprenol. UDP-N-acetyl-D-glucosamine + di-trans,poly-cis-Undecaprenyl phosphate <=> N-Acetyl-alpha-D-glucosaminyl-diphospho-ditrans,octacis-undecaprenol + UMP (R12859, EC 2.7.8.33). Catalysed by UDP-GlcNAc:undecaprenyl-phosphate/decaprenyl-phosphate GlcNAc-1-phosphate transferase: ACN6A2_12255.
